# RNA processing > messenger ribonucleoparticle (mRNP) export > TREX/THO mRNP trafficking complex > THO subcomplex > component THOC7

Organism: Aquilegia oxysepala
Source: MapMan bin assignment (PLAZA 5.0)

Genes assigned to this bin (2):
- Aqoxy3G02241
- Aqoxy5G01637

Identifier: 16.10.1.1.6
Parent bin: RNA processing > messenger ribonucleoparticle (mRNP) export > TREX/THO mRNP trafficking complex > THO subcomplex
